Glycerolipid metabolism in Etheostoma spectabile

Class: Lipid metabolism. Proteins placed by automatic annotation (unreviewed entries).

Member: diacylglycerol kinase (ATP) (EC 2.7.1.107); ceramide kinase (EC 2.7.1.138); acylglycerol kinase (EC 2.7.1.94). Genes: FQN60_014393 (A0A5J5DAA1)
  a 1,2-diacyl-sn-glycerol + ATP = a 1,2-diacyl-sn-glycero-3-phosphate + ADP + H(+) [RHEA:10272]
  1,2-di-(9Z-octadecenoyl)-sn-glycerol + ATP = 1,2-di-(9Z-octadecenoyl)-sn-glycero-3-phosphate + ADP + H(+) [RHEA:40327]
  an N-acylsphing-4-enine + ATP = an N-acylsphing-4-enine 1-phosphate + ADP + H(+) [RHEA:17929]
  a 2-acylglycerol + ATP = a 2-acyl-sn-glycerol 3-phosphate + ADP + H(+) [RHEA:39847]
  1-hexadecanoyl-sn-glycerol + ATP = 1-hexadecanoyl-sn-glycero-3-phosphate + ADP + H(+) [RHEA:43308]
  N-(hexanoyl)sphing-4-enine + ATP = N-hexanoylsphing-4-enine 1-phosphate + ADP + H(+) [RHEA:43312]
  2-(5Z,8Z,11Z,14Z-eicosatetraenoyl)-glycerol + ATP = 2-(5Z,8Z,11Z,14Z-eicosatetraenoyl)-sn-glycero-3-phosphate + ADP + H(+) [RHEA:43316]
  a monoacylglycerol + ATP = a monoacyl-sn-glycero-3-phosphate + ADP + H(+) [RHEA:19293]
  1-(9Z-octadecenoyl)-sn-glycerol + ATP = 1-(9Z-octadecenoyl)-sn-glycero-3-phosphate + ADP + H(+) [RHEA:41079]
  a 1-acyl-sn-glycerol + ATP = a 1-acyl-sn-glycero-3-phosphate + ADP + H(+) [RHEA:33747]
  1-(5Z,8Z,11Z,14Z-eicosatetraenoyl)-sn-glycerol + ATP = 1-(5Z,8Z,11Z,14Z-eicosatetraenoyl)-sn-glycero-3-phosphate + ADP + H(+) [RHEA:43328]
Member: diacylglycerol kinase (ATP) (EC 2.7.1.107). Genes: FQN60_017265 (A0A5J5DEZ8)
  a 1,2-diacyl-sn-glycerol + ATP = a 1,2-diacyl-sn-glycero-3-phosphate + ADP + H(+) [RHEA:10272]
  1,2-di-(9Z-octadecenoyl)-sn-glycerol + ATP = 1,2-di-(9Z-octadecenoyl)-sn-glycero-3-phosphate + ADP + H(+) [RHEA:40327]
  1-octadecanoyl-2-(5Z,8Z,11Z,14Z-eicosatetraenoyl)-sn-glycerol + ATP = 1-octadecanoyl-2-(5Z,8Z,11Z,14Z-eicosatetraenoyl)-sn-glycero-3-phosphate + ADP + H(+) [RHEA:40323]
  1,2-didecanoyl-sn-glycerol + ATP = 1,2-didecanoyl-sn-glycero-3-phosphate + ADP + H(+) [RHEA:43428]
Member: diacylglycerol kinase (ATP) (EC 2.7.1.107); alkylglycerol kinase (EC 2.7.1.93). Genes: FQN60_002275 (A0A5J5D9H8)
  a 1,2-diacyl-sn-glycerol + ATP = a 1,2-diacyl-sn-glycero-3-phosphate + ADP + H(+) [RHEA:10272]
  1,2-di-(9Z-octadecenoyl)-sn-glycerol + ATP = 1,2-di-(9Z-octadecenoyl)-sn-glycero-3-phosphate + ADP + H(+) [RHEA:40327]
  1-octadecanoyl-2-(5Z,8Z,11Z,14Z-eicosatetraenoyl)-sn-glycerol + ATP = 1-octadecanoyl-2-(5Z,8Z,11Z,14Z-eicosatetraenoyl)-sn-glycero-3-phosphate + ADP + H(+) [RHEA:40323]
  1,2-didecanoyl-sn-glycerol + ATP = 1,2-didecanoyl-sn-glycero-3-phosphate + ADP + H(+) [RHEA:43428]
  1-O-hexadecyl-sn-glycerol + ATP = 1-O-hexadecyl-sn-glycero-3-phosphate + ADP + H(+) [RHEA:41672]
  1-O-hexadecyl-2-acetyl-sn-glycerol + ATP = 1-O-hexadecyl-2-acetyl-sn-glycero-3-phosphate + ADP + H(+) [RHEA:41676]
  1-O-alkyl-2-acyl-sn-glycerol + ATP = 1-O-alkyl-2-acyl-sn-glycero-3-phosphate + ADP + H(+) [RHEA:44072]
  a 1-O-alkyl-sn-glycerol + ATP = a 1-O-alkyl-sn-glycero-3-phosphate + ADP + H(+) [RHEA:16937]
  1-O-hexadecyl-2-(9Z-octadecenoyl)-sn-glycerol + ATP = 1-O-hexadecyl-2-(9Z-octadecenoyl)-sn-glycero-3-phosphate + ADP + H(+) [RHEA:40407]
  1-O-hexadecyl-2-(5Z,8Z,11Z,14Z-eicosatetraenoyl)-sn-glycerol + ATP = 1-O-hexadecyl-2-(5Z,8Z,11Z,14Z-eicosatetraenoyl)-sn-glycero-3-phosphate + ADP + H(+) [RHEA:40403]
  1-hexadecanoyl-2-(9Z-octadecenoyl)-sn-glycerol + ATP = 1-hexadecanoyl-2-(9Z-octadecenoyl)-sn-glycero-3-phosphate + ADP + H(+) [RHEA:43416]
  1,2-dihexadecanoyl-sn-glycerol + ATP = 1,2-dihexadecanoyl-sn-glycero-3-phosphate + ADP + H(+) [RHEA:63324]
  2-(9Z-octadecenoyl)-glycerol + ATP = 2-(9Z-octadecenoyl)-sn-glycero-3-phosphate + ADP + H(+) [RHEA:63328]
Member: diacylglycerol kinase (ATP) (EC 2.7.1.107). Genes: FQN60_006353 (A0A5J5CL76), FQN60_018568 (A0A5J5DIM5), FQN60_011622 (A0A5J5DM55)
  1,2-di-(9Z-octadecenoyl)-sn-glycerol + ATP = 1,2-di-(9Z-octadecenoyl)-sn-glycero-3-phosphate + ADP + H(+) [RHEA:40327]
  a 1,2-diacyl-sn-glycerol + ATP = a 1,2-diacyl-sn-glycero-3-phosphate + ADP + H(+) [RHEA:10272]
Member: diacylglycerol kinase (ATP) (EC 2.7.1.107). Genes: FQN60_005893 (A0A5J5CFF4)
  1,2-di-(9Z-octadecenoyl)-sn-glycerol + ATP = 1,2-di-(9Z-octadecenoyl)-sn-glycero-3-phosphate + ADP + H(+) [RHEA:40327]
  a 1,2-diacyl-sn-glycerol + ATP = a 1,2-diacyl-sn-glycero-3-phosphate + ADP + H(+) [RHEA:10272]
  1-octadecanoyl-2-(5Z,8Z,11Z,14Z-eicosatetraenoyl)-sn-glycerol + ATP = 1-octadecanoyl-2-(5Z,8Z,11Z,14Z-eicosatetraenoyl)-sn-glycero-3-phosphate + ADP + H(+) [RHEA:40323]
